Amino acid metabolism > biosynthesis > shikimate family > tryptophan > indole-3-glycerol phosphate synthase
Marchantia polymorpha, MapMan bin assignment (PLAZA 5.0)

Identifier: 4.1.5.3.4
Parent bin: Amino acid metabolism > biosynthesis > shikimate family > tryptophan

Genes assigned to this bin (1):
- Mapoly0007s0091
